A KEGG organism pathway
Organism: Allomuricauda ruestringensis (Prokaryotes > Bacteria > Bacteroidota > Flagellimonas)
Derived from the reference map by orthology, which does not show that the pathway is active here.

[Reactions]
  Acetyl-CoA <=> Acetoacetyl-CoA. 2 Acetyl-CoA <=> CoA + Acetoacetyl-CoA (R00238, EC 2.3.1.9). Catalysed by acetyl-CoA C-acetyltransferase: Murru_2454.
  (S)-3-Hydroxy-3-methylglutaryl-CoA => Acetoacetate + Acetyl-CoA. (S)-3-Hydroxy-3-methylglutaryl-CoA <=> Acetyl-CoA + Acetoacetate (R01360, EC 4.1.3.4). Catalysed by hydroxymethylglutaryl-CoA lyase: Murru_0361.
  Acetoacetate <=> Acetoacetyl-CoA. Succinyl-CoA + Acetoacetate <=> Succinate + Acetoacetyl-CoA (R00410, EC 2.8.3.5). Catalysed by 3-oxoacid CoA-transferase subunit A: Murru_1424; 3-oxoacid CoA-transferase subunit B: Murru_1422.
  Succinate <=> Fumarate. Quinone + Succinate <=> Hydroquinone + Fumarate (R02164, EC 1.3.5.1). Catalysed by succinate dehydrogenase flavoprotein subunit: Murru_1445; succinate dehydrogenase iron-sulfur subunit: Murru_1443; succinate dehydrogenase cytochrome b subunit: Murru_1446.
  Pyruvate => (S)-2-Acetolactate. (S)-2-Acetolactate + CO2 <=> 2 Pyruvate (R00226, EC 2.2.1.6). Catalysed by acetolactate synthase I/II/III large subunit: Murru_3251; acetolactate synthase I/III small subunit: Murru_3250.
  Crotonoyl-CoA <=> (S)-3-Hydroxybutanoyl-CoA. (S)-3-Hydroxybutanoyl-CoA <=> Crotonoyl-CoA + H2O (R03026, EC 4.2.1.150). Catalysed by short-chain-enoyl-CoA hydratase: Murru_1441.
  (S)-3-Hydroxybutanoyl-CoA <=> Acetoacetyl-CoA. (S)-3-Hydroxybutanoyl-CoA + NAD+ <=> Acetoacetyl-CoA + NADH + H+ (R01975, EC 1.1.1.35). Catalysed by 3-hydroxyacyl-CoA dehydrogenase: Murru_0099.
  (S)-3-Hydroxybutanoyl-CoA <=> Acetoacetyl-CoA. (S)-3-Hydroxybutanoyl-CoA + NADP+ <=> Acetoacetyl-CoA + NADPH + H+ (R01976, EC 1.1.1.157). Catalysed by 3-hydroxybutyryl-CoA dehydrogenase: Murru_3445.

The pathway described above: Butanoate metabolism - Allomuricauda ruestringensis
KEGG pathway mrs00650
Class: Metabolism > Carbohydrate metabolism
